AGORA2 Bacteroides faecis ERR1203949: Nucleotide salvage pathway
Organism: Bacteroides faecis ERR1203949
4 reactions and 3 genes.

1. Adenine Phosphoribosyltransferase (ADPT), EC 2.4.2.7, 2.4.2.8
   Adenine + 5-Phospho-alpha-D-ribose 1-diphosphate -> AMP + Diphosphate  (cytosol)
   Genes: ERR1203949.contigs.RAST.CDS.3683
   Rhea 16612; KEGG R00190; MetaNetX MNXR95482

2. Guanine Phosphoribosyltransferase (GUAPRT), EC 2.4.2.22, 2.4.2.7, 2.4.2.8
   Guanine + 5-Phospho-alpha-D-ribose 1-diphosphate -> GMP + Diphosphate  (cytosol)
   Genes: ERR1203949.contigs.RAST.CDS.3064
   Rhea 25427; KEGG R01229; MetaNetX MNXR100409

3. Hypoxanthine Phosphoribosyltransferase (Hypoxanthine) (HXPRT), EC 2.4.2.8
   Hypoxanthine + 5-Phospho-alpha-D-ribose 1-diphosphate -> IMP + Diphosphate  (cytosol)
   Genes: ERR1203949.contigs.RAST.CDS.3064
   Rhea 17976; KEGG R01132; MetaNetX MNXR100752

4. uracil phosphoribosyltransferase (UPPRT), EC 2.4.2.9
   5-Phospho-alpha-D-ribose 1-diphosphate + uracil -> Diphosphate + UMP  (cytosol)
   Genes: ERR1203949.contigs.RAST.CDS.1924 and unknown gene
   KEGG R00966; MetaNetX MNXR105142